7-cyano-7-deazaguanine biosynthesis in Metapseudomonas lalkuanensis

Class: Purine metabolism. Proteins placed by automatic annotation (unreviewed entries).

Member: 6-carboxytetrahydropterin synthase (EC 4.1.2.50). Genes: queD (FXN65_17180, A0A5J6QN49)
  7,8-dihydroneopterin 3'-triphosphate + H2O = 6-carboxy-5,6,7,8-tetrahydropterin + triphosphate + acetaldehyde + 2 H(+) [RHEA:27966]
Member: 7-carboxy-7-deazaguanine synthase (EC 4.3.99.3). Genes: queE (FXN65_21395, A0A5J6QRX9)
  6-carboxy-5,6,7,8-tetrahydropterin + H(+) = 7-carboxy-7-carbaguanine + NH4(+) [RHEA:27974]
Member: 7-cyano-7-deazaguanine synthase (EC 6.3.4.20). Genes: queC (FXN65_21390, A0A5J6QT25)
  7-carboxy-7-carbaguanine + NH4(+) + 2 ATP = 7-cyano-7-carbaguanine + 2 AMP + 2 diphosphate + 2 H(+) [RHEA:27982]
